EMBL GEMs Desulfosporosinus youngiae DSM 17734: Cell Envelope Biosynthesis
Organism: Desulfosporosinus youngiae DSM 17734
115 reactions and 49 genes.
The model file names no subsystems; reactions are grouped by the subsystem or pathway that their identifiers have in BiGG, VMH, KEGG or MetaCyc, so a group may be only a fragment of its pathway.

reaction | equation | compartment | EC | gene rule | PMID
3-oxoacyl-[acyl-carrier-protein] reductase (n-C4:0) | Acetoacetyl-ACP + H+ + NADPH <=> (3R)-3-Hydroxyacyl-[acyl-carrier protein] + NADP+ | cytosol | 1.1.1.100 | WP_007782301.1 or WP_007783088.1 or WP_007786355.1 or WP_083842160.1 | -
3-hydroxyacyl-[acyl-carrier-protein] dehydratase (n-C4:0) | (3R)-3-Hydroxyacyl-[acyl-carrier protein] => But-2-enoyl-[acyl-carrier protein] + H2O | cytosol | 4.2.1.58 | WP_007787548.1 | -
Enoyl-[acyl-carrier-protein] reductase (NADH) (n-C4:0) | But-2-enoyl-[acyl-carrier protein] + H+ + NADH => Butyryl-ACP (n-C4:0ACP) + NAD+ | cytosol | 2.3.1.- | WP_007786358.1 | -
3-oxoacyl-[acyl-carrier-protein] synthase (n-C6:0) | Butyryl-ACP (n-C4:0ACP) + H+ + Malonyl-[acyl-carrier protein] => 3-Oxohexanoyl-[acyl-carrier protein] + Acyl carrier protein + CO2 | cytosol | 2.3.1.86 | WP_007782082.1 or WP_007786352.1 or WP_042339976.1 | -
3-oxoacyl-[acyl-carrier-protein] reductase (n-C6:0) | 3-Oxohexanoyl-[acyl-carrier protein] + H+ + NADPH <=> (R)-3-Hydroxyhexanoyl-[acyl-carrier protein] + NADP+ | cytosol | 2.3.1.86 | WP_007782301.1 or WP_007783088.1 or WP_007786355.1 or WP_083842160.1 | -
3-hydroxyacyl-[acyl-carrier-protein] dehydratase (n-C6:0) | (R)-3-Hydroxyhexanoyl-[acyl-carrier protein] => H2O + Trans-Hex-2-enoyl-[acyl-carrier protein] | cytosol | 4.2.1.59 | WP_007787548.1 | -
Enoyl-[acyl-carrier-protein] reductase (NADH) (n-C6:0) | H+ + NADH + Trans-Hex-2-enoyl-[acyl-carrier protein] => Hexanoyl-ACP (n-C6:0ACP) + NAD+ | cytosol | 2.3.1.- | WP_007786358.1 | -
3-oxoacyl-[acyl-carrier-protein] synthase (n-C8:0) | H+ + Hexanoyl-ACP (n-C6:0ACP) + Malonyl-[acyl-carrier protein] => 3-Oxooctanoyl-[acyl-carrier protein] + Acyl carrier protein + CO2 | cytosol | 2.3.1.86 | WP_007782082.1 or WP_007786352.1 or WP_042339976.1 | -
3-oxoacyl-[acyl-carrier-protein] reductase (n-C8:0) | 3-Oxooctanoyl-[acyl-carrier protein] + H+ + NADPH <=> (R)-3-Hydroxyoctanoyl-[acyl-carrier protein] + NADP+ | cytosol | 2.3.1.86 | WP_007782301.1 or WP_007783088.1 or WP_007786355.1 or WP_083842160.1 | -
3-hydroxyacyl-[acyl-carrier-protein] dehydratase (n-C8:0) | (R)-3-Hydroxyoctanoyl-[acyl-carrier protein] => H2O + Trans-Oct-2-enoyl-[acyl-carrier protein] | cytosol | 4.2.1.59 | WP_007787548.1 | -
Enoyl-[acyl-carrier-protein] reductase (NADH) (n-C8:0) | H+ + NADH + Trans-Oct-2-enoyl-[acyl-carrier protein] => NAD+ + Octanoyl-ACP (n-C8:0ACP) | cytosol | 2.3.1.- | WP_007786358.1 | -
3-oxoacyl-[acyl-carrier-protein] synthase (n-C10:0) | H+ + Malonyl-[acyl-carrier protein] + Octanoyl-ACP (n-C8:0ACP) => 3-Oxodecanoyl-[acyl-carrier protein] + Acyl carrier protein + CO2 | cytosol | 2.3.1.86 | WP_007782082.1 or WP_007786352.1 or WP_042339976.1 | -
3-oxoacyl-[acyl-carrier-protein] reductase (n-C10:0) | 3-Oxodecanoyl-[acyl-carrier protein] + H+ + NADPH <=> (R)-3-Hydroxydecanoyl-[acyl-carrier protein] + NADP+ | cytosol | 2.3.1.86 | WP_007782301.1 or WP_007783088.1 or WP_007786355.1 or WP_083842160.1 | -
3-hydroxyacyl-[acyl-carrier-protein] dehydratase (n-C10:0) | (R)-3-Hydroxydecanoyl-[acyl-carrier protein] => H2O + Trans-Dec-2-enoyl-[acyl-carrier protein] | cytosol | 4.2.1.59 | WP_007787548.1 | -
Enoyl-[acyl-carrier-protein] reductase (NADH) (n-C10:0) | H+ + NADH + Trans-Dec-2-enoyl-[acyl-carrier protein] => Decanoyl-ACP (n-C10:0ACP) + NAD+ | cytosol | 2.3.1.- | WP_007786358.1 | -
3-oxoacyl-[acyl-carrier-protein] synthase (n-C12:0) | Decanoyl-ACP (n-C10:0ACP) + H+ + Malonyl-[acyl-carrier protein] => 3-Oxododecanoyl-[acyl-carrier protein] + Acyl carrier protein + CO2 | cytosol | 2.3.1.86 | WP_007782082.1 or WP_007786352.1 or WP_042339976.1 | -
3-oxoacyl-[acyl-carrier-protein] reductase (n-C12:0) | 3-Oxododecanoyl-[acyl-carrier protein] + H+ + NADPH <=> (R)-3-Hydroxydodecanoyl-[acyl-carrier protein] + NADP+ | cytosol | 2.3.1.86 | WP_007782301.1 or WP_007783088.1 or WP_007786355.1 or WP_083842160.1 | -
3-hydroxyacyl-[acyl-carrier-protein] dehydratase (n-C12:0) | (R)-3-Hydroxydodecanoyl-[acyl-carrier protein] => H2O + Trans-Dodec-2-enoyl-[acyl-carrier protein] | cytosol | 4.2.1.59 | WP_007787548.1 | -
Enoyl-[acyl-carrier-protein] reductase (NADH) (n-C12:0) | H+ + NADH + Trans-Dodec-2-enoyl-[acyl-carrier protein] => Dodecanoyl-ACP (n-C12:0ACP) + NAD+ | cytosol | 2.3.1.- | WP_007786358.1 | -
3-oxoacyl-[acyl-carrier-protein] synthase (n-C14:0) | Dodecanoyl-ACP (n-C12:0ACP) + H+ + Malonyl-[acyl-carrier protein] => 3-Oxotetradecanoyl-[acyl-carrier protein] + Acyl carrier protein + CO2 | cytosol | 2.3.1.86 | WP_007782082.1 or WP_007786352.1 or WP_042339976.1 | -
3-oxoacyl-[acyl-carrier-protein] reductase (n-C14:0) | 3-Oxotetradecanoyl-[acyl-carrier protein] + H+ + NADPH <=> (R)-3-Hydroxytetradecanoyl-[acyl-carrier protein] + NADP+ | cytosol | 2.3.1.86 | WP_007782301.1 or WP_007783088.1 or WP_007786355.1 or WP_083842160.1 | -
3-hydroxyacyl-[acyl-carrier-protein] dehydratase (n-C14:0) | (R)-3-Hydroxytetradecanoyl-[acyl-carrier protein] => H2O + Trans-Tetradec-2-enoyl-[acyl-carrier protein] | cytosol | 4.2.1.59 | WP_007787548.1 | -
Enoyl-[acyl-carrier-protein] reductase (NADH) (n-C14:0) | H+ + NADH + Trans-Tetradec-2-enoyl-[acyl-carrier protein] => Myristoyl-ACP (n-C14:0ACP) + NAD+ | cytosol | 2.3.1.- | WP_007786358.1 | -
3-oxoacyl-[acyl-carrier-protein] synthase (n-C16:0) | H+ + Malonyl-[acyl-carrier protein] + Myristoyl-ACP (n-C14:0ACP) => 3-Oxohexadecanoyl-[acyl-carrier protein] + Acyl carrier protein + CO2 | cytosol | 2.3.1.86 | WP_007782082.1 or WP_007786352.1 or WP_042339976.1 | -
3-oxoacyl-[acyl-carrier-protein] reductase (n-C16:0) | 3-Oxohexadecanoyl-[acyl-carrier protein] + H+ + NADPH <=> R-3-hydroxypalmitoyl-[acyl-carrier protein] + NADP+ | cytosol | 2.3.1.86 | WP_007782301.1 or WP_007783088.1 or WP_007786355.1 or WP_083842160.1 | -
3-hydroxyacyl-[acyl-carrier-protein] dehydratase (n-C16:0) | R-3-hydroxypalmitoyl-[acyl-carrier protein] => H2O + Trans-Hexadec-2-enoyl-[acyl-carrier protein] | cytosol | 4.2.1.59 | WP_007787548.1 | -
Enoyl-[acyl-carrier-protein] reductase (NADH) (n-C16:0) | H+ + NADH + Trans-Hexadec-2-enoyl-[acyl-carrier protein] => NAD+ + Palmitoyl-ACP (n-C16:0ACP) | cytosol | 1.3.1.9 | WP_007786358.1 | -
3-oxoacyl-[acyl-carrier-protein] synthase (n-C18:0) | H+ + Malonyl-[acyl-carrier protein] + Palmitoyl-ACP (n-C16:0ACP) => 3-Oxooctadecanoyl-[acyl-carrier protein] + Acyl carrier protein + CO2 | cytosol | 2.3.1.41 | WP_007782082.1 or WP_007786352.1 or WP_042339976.1 | -
3-oxoacyl-[acyl-carrier-protein] reductase (n-C18:0) | 3-Oxooctadecanoyl-[acyl-carrier protein] + H+ + NADPH <=> (R)-3-Hydroxyoctadecanoyl-[acyl-carrier protein] + NADP+ | cytosol | 1.1.1.100 | WP_007782301.1 or WP_007783088.1 or WP_007786355.1 or WP_083842160.1 | -
3-hydroxyacyl-[acyl-carrier-protein] dehydratase (n-C18:0) | (R)-3-Hydroxyoctadecanoyl-[acyl-carrier protein] => H2O + Trans-octadec-2-enoyl-[acyl-carrier protein] | cytosol | 4.2.1.61 | WP_007787548.1 | -
Enoyl-[acyl-carrier-protein] reductase (NADH) (n-C18:0) | H+ + NADH + Trans-octadec-2-enoyl-[acyl-carrier protein] => NAD+ + Octadecanoyl-ACP (n-C18:0ACP) | cytosol | 1.3.1.9 | WP_007786358.1 | -
Acyl-[acyl-carrier-protein] synthetase (n-C14:0) | Acyl carrier protein + ATP + Tetradecanoate (n-C14:0) => AMP + Myristoyl-ACP (n-C14:0ACP) + Diphosphate | cytosol | 6.2.1.20 | WP_007782091.1 | -
Acyl-[acyl-carrier-protein] synthetase  (n-C14:1) | Acyl carrier protein + ATP + Tetradecenoate (n-C14:1) => AMP + Diphosphate + Cis-tetradec-7-enoyl-[acyl-carrier protein] (n-C14:1) | cytosol | 6.2.1.20 | WP_007782091.1 | -
3-oxoacyl-[acyl-carrier-protein] synthase (n-C16:1) | H+ + Malonyl-[acyl-carrier protein] + Cis-tetradec-7-enoyl-[acyl-carrier protein] (n-C14:1) => 3-oxo-cis-palm-9-eoyl-[acyl-carrier protein] + Acyl carrier protein + CO2 | cytosol | 2.3.1.41 | WP_007782082.1 or WP_007786352.1 or WP_042339976.1 | -
3-oxoacyl-[acyl-carrier-protein] reductase (n-C16:1) | 3-oxo-cis-palm-9-eoyl-[acyl-carrier protein] + H+ + NADPH => (R)-3-hydroxy-cis-palm-9-eoyl-[acyl-carrier protein] + NADP+ | cytosol | 1.1.1.100 | WP_007782301.1 or WP_007783088.1 or WP_007786355.1 or WP_083842160.1 | -
3-hydroxyacyl-[acyl-carrier-protein] dehydratase (n-C16:1) | (R)-3-hydroxy-cis-palm-9-eoyl-[acyl-carrier protein] => H2O + Trans-3-cis-9-palmitoleoyl-[acyl-carrier protein] | cytosol | 4.2.1.61 | WP_007787548.1 | -
Enoyl-[acyl-carrier-protein] reductase (NADH) (n-C16:1) | H+ + NADH + Trans-3-cis-9-palmitoleoyl-[acyl-carrier protein] => Cis-hexadec-9-enoyl-[acyl-carrier protein] (n-C16:1) + NAD+ | cytosol | 1.3.1.9 | WP_007786358.1 | -
3-oxoacyl-[acyl-carrier-protein] synthase (n-C18:1) | H+ + Cis-hexadec-9-enoyl-[acyl-carrier protein] (n-C16:1) + Malonyl-[acyl-carrier protein] => 3-oxo-cis-vacc-11-enoyl-[acyl-carrier protein] + Acyl carrier protein + CO2 | cytosol | 2.3.1.179 | WP_007782082.1 or WP_007786352.1 or WP_042339976.1 | -
3-oxoacyl-[acyl-carrier-protein] reductase (n-C18:1) | 3-oxo-cis-vacc-11-enoyl-[acyl-carrier protein] + H+ + NADPH => (R)-3-hydroxy-cis-vacc-11-enoyl-[acyl-carrier protein] + NADP+ | cytosol | 1.1.1.100 | WP_007782301.1 or WP_007783088.1 or WP_007786355.1 or WP_083842160.1 | -
3-hydroxyacyl-[acyl-carrier-protein] dehydratase (n-C18:1) | (R)-3-hydroxy-cis-vacc-11-enoyl-[acyl-carrier protein] => H2O + Trans-3-cis-11-vacceoyl-[acyl-carrier protein] | cytosol | 4.2.1.61 | WP_007787548.1 | -
Enoyl-[acyl-carrier-protein] reductase (NADH) (n-C18:1) | H+ + NADH + Trans-3-cis-11-vacceoyl-[acyl-carrier protein] => NAD+ + Cis-octadec-11-enoyl-[acyl-carrier protein] (n-C18:1) | cytosol | 1.3.1.9 | WP_007786358.1 | -
Acyl-[acyl-carrier-protein] synthetase  (n-C16:0) | Acyl carrier protein + ATP + Hexadecanoate (n-C16:0) => AMP + Palmitoyl-ACP (n-C16:0ACP) + Diphosphate | cytosol | 6.2.1.20 | WP_007782091.1 | -
Acyl-[acyl-carrier-protein] synthetase  (n-C16:1) | Acyl carrier protein + ATP + Hexadecenoate (n-C16:1) => AMP + Cis-hexadec-9-enoyl-[acyl-carrier protein] (n-C16:1) + Diphosphate | cytosol | - | WP_007782091.1 | -
Acyl-[acyl-carrier-protein] synthetase  (n-C18:1) | Acyl carrier protein + ATP + Octadecenoate (n-C18:1) => AMP + Cis-octadec-11-enoyl-[acyl-carrier protein] (n-C18:1) + Diphosphate | cytosol | - | WP_007782091.1 | -
Acyl-[acyl-carrier-protein] synthetase  (n-C18:0) | Acyl carrier protein + ATP + Octadecanoate (n-C18:0) => AMP + Octadecanoyl-ACP (n-C18:0ACP) + Diphosphate | cytosol | 6.2.1.20 | WP_007782091.1 | -
Acyl-[acyl-carrier-protein] synthetase  (n-C12:0) | Acyl carrier protein + ATP + Dodecanoate (n-C12:0) => AMP + Dodecanoyl-ACP (n-C12:0ACP) + Diphosphate | cytosol | 6.2.1. | WP_007782091.1 | -
Acyl-[acyl-carrier-protein] synthetase  (n-C10:0) | Acyl carrier protein + ATP + Decanoate (n-C10:0) => AMP + Decanoyl-ACP (n-C10:0ACP) + Diphosphate | cytosol | 6.2.1.20 | WP_007782091.1 | -
Acyl-[acyl-carrier-protein] synthetase  (n-C8:0) | Acyl carrier protein + ATP + Octanoate (n-C8:0) => AMP + Octanoyl-ACP (n-C8:0ACP) + Diphosphate | cytosol | 6.2.1. | WP_007782091.1 | -
Trans-2-decenoyl-ACP isomerase | Trans-Dec-2-enoyl-[acyl-carrier protein] <=> Cis-dec-3-enoyl-[acyl-carrier protein] (n-C10:1) | cytosol | - | - | -
3-oxoacyl-[acyl-carrier-protein] synthase (n-C12:1) | Cis-dec-3-enoyl-[acyl-carrier protein] (n-C10:1) + H+ + Malonyl-[acyl-carrier protein] => 3-oxo-cis-dodec-5-enoyl-[acyl-carrier protein] + Acyl carrier protein + CO2 | cytosol | 2.3.1.41 | WP_007782082.1 or WP_007786352.1 or WP_042339976.1 | -
3-oxoacyl-[acyl-carrier-protein] reductase (n-C12:1) | 3-oxo-cis-dodec-5-enoyl-[acyl-carrier protein] + H+ + NADPH => (R)-3-hydroxy-cis-dodec-5-enoyl-[acyl-carrier protein] + NADP+ | cytosol | 1.1.1.100 | WP_007782301.1 or WP_007783088.1 or WP_007786355.1 or WP_083842160.1 | -
3-hydroxyacyl-[acyl-carrier-protein] dehydratase (n-C12:1) | (R)-3-hydroxy-cis-dodec-5-enoyl-[acyl-carrier protein] => H2O + Trans-3-cis-5-dodecenoyl-[acyl-carrier protein] | cytosol | 4.2.1.61 | WP_007787548.1 | -
Enoyl-[acyl-carrier-protein] reductase (NADH) (n-C12:1) | H+ + NADH + Trans-3-cis-5-dodecenoyl-[acyl-carrier protein] => Cis-dodec-5-enoyl-[acyl-carrier protein] (n-C12:1) + NAD+ | cytosol | 1.3.1.9 | WP_007786358.1 | -
3-oxoacyl-[acyl-carrier-protein] synthase (n-C14:1) | Cis-dodec-5-enoyl-[acyl-carrier protein] (n-C12:1) + H+ + Malonyl-[acyl-carrier protein] => 3-oxo-cis-myristol-7-eoyl-[acyl-carrier protein] + Acyl carrier protein + CO2 | cytosol | 2.3.1.41 | WP_007782082.1 or WP_007786352.1 or WP_042339976.1 | -
3-oxoacyl-[acyl-carrier-protein] reductase (n-C14:1) | 3-oxo-cis-myristol-7-eoyl-[acyl-carrier protein] + H+ + NADPH => (R)-3-hydroxy-cis-myristol-7-eoyl-[acyl-carrier protein] + NADP+ | cytosol | 1.1.1.100 | WP_007782301.1 or WP_007783088.1 or WP_007786355.1 or WP_083842160.1 | -
3-hydroxyacyl-[acyl-carrier-protein] dehydratase (n-C14:1) | (R)-3-hydroxy-cis-myristol-7-eoyl-[acyl-carrier protein] => H2O + Trans-3-cis-7-myristoleoyl-[acyl-carrier protein] | cytosol | 4.2.1.61 | WP_007787548.1 | -
Enoyl-[acyl-carrier-protein] reductase (NADH) (n-C14:1) | H+ + NADH + Trans-3-cis-7-myristoleoyl-[acyl-carrier protein] => NAD+ + Cis-tetradec-7-enoyl-[acyl-carrier protein] (n-C14:1) | cytosol | 1.3.1.9 | WP_007786358.1 | -
D-alanine-D-alanine ligase (reversible) | 2 D-Alanine + ATP <=> ADP + D-Alanyl-D-alanine + H+ + Phosphate | cytosol | 6.3.2.4 | WP_007784080.1 | -
UDP-N-acetylmuramoyl-L-alanyl-D-glutamyl-meso-2,6-diaminopimeloyl-D-alanyl-D-alanine synthetase | D-Alanyl-D-alanine + ATP + UDP-N-acetylmuramoyl-L-alanyl-D-gamma-glutamyl-meso-2,6-diaminopimelate => ADP + H+ + Phosphate + UDP-N-acetylmuramoyl-L-alanyl-D-glutamyl-meso-2,6-diaminopimeloyl-D-alanyl-D-alanine | cytosol | 6.3.2.10 | WP_007786526.1 | -
Phospho-N-acetylmuramoyl-pentapeptide-transferase (meso-2,6-diaminopimelate) | Undecaprenyl phosphate + UDP-N-acetylmuramoyl-L-alanyl-D-glutamyl-meso-2,6-diaminopimeloyl-D-alanyl-D-alanine => Undecaprenyl-diphospho-N-acetylmuramoyl-L-alanyl-D-glutamyl-meso-2,6-diaminopimeloyl-D-alanyl-D-alanine + UMP | cytosol | 2.7.8.13 | WP_007786525.1 | -
UDP-N-acetylglucosamine-N-acetylmuramyl-(pentapeptide)pyrophosphoryl-undecaprenol N-acetylglucosamine transferase | UDP-N-acetyl-D-glucosamine + Undecaprenyl-diphospho-N-acetylmuramoyl-L-alanyl-D-glutamyl-meso-2,6-diaminopimeloyl-D-alanyl-D-alanine => H+ + Undecaprenyl-diphospho-N-acetylmuramoyl-(N-acetylglucosamine)-L-ala-D-glu-meso-2,6-diaminopimeloyl-D-ala-D-ala + UDP | cytosol | 2.4.1.227 | WP_007784158.1 or WP_042340000.1 | -
PBP substrate translocator | Undecaprenyl-diphospho-N-acetylmuramoyl-(N-acetylglucosamine)-L-ala-D-glu-meso-2,6-diaminopimeloyl-D-ala-D-ala [cytosol] <=> Undecaprenyl-diphospho-N-acetylmuramoyl-(N-acetylglucosamine)-L-ala-D-glu-meso-2,6-diaminopimeloyl-D-ala-D-ala [extracellular space] | several | - | WP_007778050.1 | -
Murein polymerizing transglycosylase 2 (three linked units) | Two linked disacharide pentapeptide murein units (uncrosslinked, middle of chain) + Undecaprenyl-diphospho-N-acetylmuramoyl-(N-acetylglucosamine)-L-ala-D-glu-meso-2,6-diaminopimeloyl-D-ala-D-ala => H+ + Three linked disacharide pentapeptide murein units (uncrosslinked, middle of chain) + Undecaprenyl diphosphate | extracellular space | - | WP_007778162.1 | -
Murein crosslinking transpeptidase 1A:(A2pm->D-ala) (periplasm) | Three linked disacharide pentapeptide murein units (uncrosslinked, middle of chain) => 2 D-Alanine + Three disacharide linked murein units (pentapeptide crosslinked tetrapeptide (A2pm->D-ala) tetrapeptide corsslinked tetrapeptide (A2pm->D-ala)) (middle of chain) | extracellular space | - | WP_007778162.1 | -
Murein D,D-carboxypeptidase (murein5px4px4p) (periplasm) | H2O + Three disacharide linked murein units (pentapeptide crosslinked tetrapeptide (A2pm->D-ala) tetrapeptide corsslinked tetrapeptide (A2pm->D-ala)) (middle of chain) => D-Alanine + Three disacharide linked murein units (tetrapeptide crosslinked tetrapeptide (A2pm->D-ala) & tetrapeptide corsslinked tetrapeptide (A2pm->D-ala)) (middle of chain) | extracellular space | 3.4.16.4 | WP_007780090.1 or WP_007782424.1 | -
Undecaprenyl-diphosphatase (periplasm) | H2O + Undecaprenyl diphosphate => H+ + Phosphate + Undecaprenyl phosphate | extracellular space | - | WP_007779065.1 | -
Murein polymerizing transglycosylase | 2 Undecaprenyl-diphospho-N-acetylmuramoyl-(N-acetylglucosamine)-L-ala-D-glu-meso-2,6-diaminopimeloyl-D-ala-D-ala => 2 H+ + Two linked disacharide pentapeptide murein units (uncrosslinked, middle of chain) + 2 Undecaprenyl diphosphate | extracellular space | - | WP_007778162.1 | -
Murein crosslinking transpeptidase 1A:(A2pm->D-ala) (periplasm) | Two linked disacharide pentapeptide murein units (uncrosslinked, middle of chain) => D-Alanine + Two disacharide linked murein units, pentapeptide crosslinked tetrapeptide (A2pm->D-ala) (middle of chain) | extracellular space | - | WP_007778162.1 | -
Murein D,D-carboxypeptidase (murein5px4p) (periplasm) | H2O + Two disacharide linked murein units, pentapeptide crosslinked tetrapeptide (A2pm->D-ala) (middle of chain) => D-Alanine + Two disacharide linked murein units, tetrapeptide corsslinked tetrapeptide (A2pm->D-ala) (middle of chain) | extracellular space | 3.4.16.4 | WP_007780090.1 or WP_007782424.1 | -
Murein crosslinking transpeptidase 1B:(A2pm->A2pm) (periplasm) | Two linked disacharide pentapeptide murein units (uncrosslinked, middle of chain) => D-Alanyl-D-alanine + Two disacharide linked murein units, pentapeptide corsslinked tripeptide (A2pm->A2pm) (middle of chain) | extracellular space | - | WP_007778162.1 | -
Murein D,D-carboxypeptidase (murein5p5p) (periplasm) | H2O + Two linked disacharide pentapeptide murein units (uncrosslinked, middle of chain) => D-Alanine + Two linked disacharide pentapeptide and tetrapeptide murein units (uncrosslinked, middle of chain) | extracellular space | 3.4.16.4 | WP_007780090.1 or WP_007782424.1 | -
Murein D,D-carboxypeptidase (murein5p4p) (periplasm) | H2O + Two linked disacharide pentapeptide and tetrapeptide murein units (uncrosslinked, middle of chain) => D-Alanine + Two linked disacharide tetrapeptide murein units (uncrosslinked, middle of chain) | extracellular space | 3.4.16.4 | WP_007780090.1 or WP_007782424.1 | -
Ethanolamine ammonia-lyase | Ethanolamine => Acetaldehyde + Ammonium | cytosol | 4.3.1.7 | WP_007781583.1 and WP_007781585.1 | -
Fatty-acid-CoA ligase (decanoate transport via vectoral Co-A coupling) | ATP [cytosol] + CoA [cytosol] + Decanoate (n-C10:0) [periplasm] + H+ [periplasm] => AMP [cytosol] + Decanoyl-CoA (n-C10:0CoA) [cytosol] + H+ [cytosol] + Diphosphate [cytosol] | several | - | WP_007784069.1 or WP_007786013.1 | -
Fatty-acid-CoA thioesterase (decanoate) | Decanoyl-CoA (n-C10:0CoA) + H2O => CoA + Decanoate (n-C10:0) + H+ | cytosol | 3.1.2.2 | - | -
Fatty-acid-CoA ligase (dodecanoate transport via vectoral Co-A coupling) | ATP [cytosol] + CoA [cytosol] + Dodecanoate (n-C12:0) [periplasm] + H+ [periplasm] => AMP [cytosol] + Dodecanoyl-CoA (n-C12:0CoA) [cytosol] + H+ [cytosol] + Diphosphate [cytosol] | several | - | WP_007784069.1 or WP_007786013.1 | -
Fatty-acid-CoA ligase (tetradecanoate transport via vectoral Co-A coupling) | ATP [cytosol] + CoA [cytosol] + H+ [periplasm] + Tetradecanoate (n-C14:0) [periplasm] => AMP [cytosol] + H+ [cytosol] + Diphosphate [cytosol] + Tetradecanoyl-CoA (n-C14:0CoA) [cytosol] | several | - | WP_007784069.1 or WP_007786013.1 | -
Fatty-acid-CoA ligase (tetradecenoate transport via vectoral Co-A coupling) | ATP [cytosol] + CoA [cytosol] + H+ [periplasm] + Tetradecenoate (n-C14:1) [periplasm] => AMP [cytosol] + H+ [cytosol] + Diphosphate [cytosol] + Tetradecenoyl-CoA (n-C14:1CoA) [cytosol] | several | - | WP_007784069.1 or WP_007786013.1 | -
Fatty-acid-CoA ligase (hexadecanoate transport via vectoral Co-A coupling) | ATP [cytosol] + CoA [cytosol] + H+ [periplasm] + Hexadecanoate (n-C16:0) [periplasm] => AMP [cytosol] + H+ [cytosol] + Palmitoyl-CoA (n-C16:0CoA) [cytosol] + Diphosphate [cytosol] | several | - | WP_007784069.1 or WP_007786013.1 | -
Fatty-acid-CoA ligase (hexadecenoate transport via vectoral Co-A coupling) | ATP [cytosol] + CoA [cytosol] + H+ [periplasm] + Hexadecenoate (n-C16:1) [periplasm] => AMP [cytosol] + H+ [cytosol] + Hexadecenoyl-CoA (n-C16:1CoA) [cytosol] + Diphosphate [cytosol] | several | - | WP_007784069.1 or WP_007786013.1 | -
Fatty-acid-CoA ligase (octadecanoate transport via vectoral Co-A coupling) | ATP [cytosol] + CoA [cytosol] + H+ [periplasm] + Octadecanoate (n-C18:0) [periplasm] => AMP [cytosol] + H+ [cytosol] + Diphosphate [cytosol] + Stearoyl-CoA (n-C18:0CoA) [cytosol] | several | - | WP_007784069.1 or WP_007786013.1 | -
Fatty-acid-CoA ligase (octadecenoate transport via vectoral Co-A coupling) | ATP [cytosol] + CoA [cytosol] + H+ [periplasm] + Octadecenoate (n-C18:1) [periplasm] => AMP [cytosol] + H+ [cytosol] + Octadecenoyl-CoA (n-C18:1CoA) [cytosol] + Diphosphate [cytosol] | several | - | WP_007784069.1 or WP_007786013.1 | -
Fatty-acid-CoA ligase (hexanoate transport via vectoral Co-A coupling) | ATP [cytosol] + CoA [cytosol] + H+ [periplasm] + Hexanoate (n-C6:0) [periplasm] => AMP [cytosol] + H+ [cytosol] + Hexanoyl-CoA (n-C6:0CoA) [cytosol] + Diphosphate [cytosol] | several | - | WP_007784069.1 or WP_007786013.1 | -
Fatty-acid-CoA thioesterase (hexanoate) | H2O + Hexanoyl-CoA (n-C6:0CoA) => CoA + H+ + Hexanoate (n-C6:0) | cytosol | - | - | -
Fatty-acid-CoA ligase (octanoate transport via vectoral Co-A coupling) | ATP [cytosol] + CoA [cytosol] + H+ [periplasm] + Octanoate (n-C8:0) [periplasm] => AMP [cytosol] + H+ [cytosol] + Octanoyl-CoA (n-C8:0CoA) [cytosol] + Diphosphate [cytosol] | several | - | WP_007784069.1 or WP_007786013.1 | -
Fatty-acid-CoA thioesterase (octanoate) | H2O + Octanoyl-CoA (n-C8:0CoA) => CoA + H+ + Octanoate (n-C8:0) | cytosol | - | - | -
Glucosamine-1-phosphate N-acetyltransferase | Acetyl-CoA + D-Glucosamine 1-phosphate => N-Acetyl-D-glucosamine 1-phosphate + CoA + H+ | cytosol | 2.3.1.157 | WP_007777982.1 | -
UDP-N-acetylglucosamine diphosphorylase | N-Acetyl-D-glucosamine 1-phosphate + H+ + UTP => Diphosphate + UDP-N-acetyl-D-glucosamine | cytosol | 2.7.7.23 | WP_007777982.1 | -
UDP-N-acetylglucosamine 1-carboxyvinyltransferase | Phosphoenolpyruvate + UDP-N-acetyl-D-glucosamine => Phosphate + UDP-N-acetyl-3-O-(1-carboxyvinyl)-D-glucosamine | cytosol | 2.5.1.7 | WP_007786518.1 or WP_007787560.1 | -
UDP-N-acetylenolpyruvoylglucosamine reductase | H+ + NADPH + UDP-N-acetyl-3-O-(1-carboxyvinyl)-D-glucosamine => NADP+ + UDP-N-acetylmuramate | cytosol | 1.3.1.98 | WP_083842264.1 | -
UDP-N-acetylmuramoyl-L-alanine synthetase | L-Alanine + ATP + UDP-N-acetylmuramate => ADP + H+ + Phosphate + UDP-N-acetylmuramoyl-L-alanine | cytosol | 6.3.2.8 | WP_007778574.1 | -
UDP-N-acetylmuramoyl-L-alanyl-D-glutamate synthetase | ATP + D-Glutamate + UDP-N-acetylmuramoyl-L-alanine => ADP + H+ + Phosphate + UDP-N-acetylmuramoyl-L-alanyl-D-glutamate | cytosol | 6.3.2.9 | WP_007786523.1 | -
UDP-N-acetylmuramoyl-L-alanyl-D-glutamyl-meso-2,6-diaminopimelate synthetase | Meso-2,6-Diaminoheptanedioate + ATP + UDP-N-acetylmuramoyl-L-alanyl-D-glutamate => ADP + H+ + Phosphate + UDP-N-acetylmuramoyl-L-alanyl-D-gamma-glutamyl-meso-2,6-diaminopimelate | cytosol | 6.3.2.13 | WP_007778950.1 or WP_007786528.1 | -
Alpha-D-glucose cytidylyltransferase | CTP + D-Glucose 1-phosphate + H+ <=> Diphosphate + CDP-glucose | cytosol | 2.7.7.33 | - | -
CDP glucose 4 6 dehydratase | CDP-glucose => H2O + CDP-4-dehydro-6-deoxy-D-glucose | cytosol | 4.2.1.45 | - | -
CDP 4 dehydro 6 deoxyglucose reductase | H+ + NADH + CDP-4-dehydro-6-deoxy-D-glucose => H2O + NAD+ + CDP-4-dehydro-3-6-dideoxy-D-glucose | cytosol | - | - | -
CDP abequose synthase | H+ + NADH + CDP-4-dehydro-3-6-dideoxy-D-glucose => NAD+ + CDP-abequose | cytosol | - | - | -
Abequosyl transferase | CDP-abequose + Undecaprenyl diphosphate galactose-rhamnose-mannose => CDP + H+ + Undecaprenyl diphosphate galactose-rhamnose-mannose-abequose | cytosol | - | - | -
O-antigen Acetyl-Transferase | Acetyl-CoA + Undecaprenyl diphosphate galactose-rhamnose-mannose-abequose => CoA + Undecaprenyl diphosphate galactose-rhamnose-mannose-abequose-acetyl | cytosol | - | - | -
Glucose-1-phosphate thymidylyltransferase | DTTP + D-Glucose 1-phosphate + H+ => DTDPglucose + Diphosphate | cytosol | 2.7.7.24 | WP_007786915.1 or WP_007787008.1 | -
DTDPglucose 4,6-dehydratase | DTDPglucose => DTDP-4-dehydro-6-deoxy-D-glucose + H2O | cytosol | 4.2.1.46 | WP_007778647.1 or WP_007786994.1 or WP_007787006.1 or WP_042339066.1 | -
DTDP-4-dehydrorhamnose 3,5-epimerase | DTDP-4-dehydro-6-deoxy-D-glucose => DTDP-4-dehydro-6-deoxy-L-mannose | cytosol | 5.1.3.13 | WP_007787003.1 | -
DTDP-4-dehydrorhamnose reductase | DTDP-4-dehydro-6-deoxy-L-mannose + H+ + NADPH => DTDP-L-rhamnose + NADP+ | cytosol | 1.1.1.133 | WP_007778651.1 | -
Rhamnosyl transferase | DTDP-L-rhamnose + Undecaprenyl diphosphate galactose => DTDP + H+ + Undecaprenyl diphosphate galactose-rhamnose | cytosol | - | - | -
Mannosyl transferase | GDP-D-mannose + Undecaprenyl diphosphate galactose-rhamnose => GDP + H+ + Undecaprenyl diphosphate galactose-rhamnose-mannose | cytosol | - | - | -
UTP-glucose-1-phosphate uridylyltransferase (irreversible) | D-Glucose 1-phosphate + H+ + UTP => Diphosphate + UDPglucose | cytosol | 2.7.7.9 | WP_007783041.1 or WP_007786898.1 or WP_007787217.1 | -
UDPglucose 6-dehydrogenase | H2O + 2 NAD+ + UDPglucose => 3 H+ + 2 NADH + UDP-D-glucuronate | cytosol | 1.1.1.22 | WP_007783018.1 or WP_007787210.1 | -
Glutamine-fructose-6-phosphate transaminase | D-Fructose 6-phosphate + L-Glutamine => D-Glucosamine 6-phosphate + L-Glutamate | cytosol | 2.6.1.16 | WP_007778700.1 | -
Phosphoglucosamine mutase | D-Glucosamine 1-phosphate <=> D-Glucosamine 6-phosphate | cytosol | 5.4.2.10 | WP_007778698.1 | -
Glutamate racemase | D-Glutamate <=> L-Glutamate | cytosol | 5.1.1.3 | WP_007787099.1 | -
Mannose-1-phosphate guanylyltransferase (GDP) | GDP + H+ + D-Mannose 1-phosphate => GDP-D-mannose + Phosphate | cytosol | 2.7.7.22 | WP_007779887.1 | -
GDP-mannose mannosyl hydrolase | GDP-D-mannose + H2O => GDP + H+ + D-Mannose | cytosol | - | - | -
Murein D,D-carboxypeptidase (murein5p3p) (periplasm) | H2O + Two linked disacharide pentapeptide and tripeptide murein units (uncrosslinked, middle of chain) => D-Alanine + Two linked disacharide tetrapeptide and tripeptide murein units (uncrosslinked, middle of chain) | extracellular space | 3.4.16.4 | WP_007780090.1 or WP_007782424.1 | -
Undecaprenyl-diphosphatase | H2O + Undecaprenyl diphosphate => H+ + Phosphate + Undecaprenyl phosphate | cytosol | - | WP_007779065.1 | -
Undecaprenol-phosphate galactosephosphotransferase | 2 H+ + Undecaprenyl phosphate + UDPgalactose => UMP + Undecaprenyl diphosphate galactose | cytosol | - | - | -

Genes: WP_007787548.1, WP_007782301.1, WP_007783088.1, WP_007786355.1, WP_083842160.1, WP_007782082.1, WP_007786352.1, WP_042339976.1, WP_007782091.1, WP_007784080.1, WP_007786358.1, WP_007781583.1, WP_007781585.1, WP_007784069.1, WP_007786013.1, WP_007777982.1, WP_007786915.1, WP_007787008.1, WP_007783041.1, WP_007786898.1, WP_007787217.1, WP_007778700.1, WP_007787099.1, WP_007779887.1, WP_007778162.1, WP_007780090.1, WP_007782424.1, WP_007786525.1, WP_007778698.1, WP_007787003.1, WP_007778651.1, WP_007778647.1, WP_007786994.1, WP_007787006.1, WP_042339066.1, WP_007778950.1, WP_007786528.1, WP_007778050.1, WP_007786518.1, WP_007787560.1, WP_007784158.1, WP_042340000.1, WP_007786523.1, WP_007778574.1, WP_083842264.1, WP_007779065.1, WP_007783018.1, WP_007787210.1, WP_007786526.1